Threonine and Lysine Metabolism in Mesoplasma photuris ATCC 49581
Subsystem of EMBL GEMs Mesoplasma photuris ATCC 49581, a genome-scale metabolic model of Mesoplasma photuris ATCC 49581. It holds 6 reactions and 1 gene.
The model file names no subsystems; reactions are grouped by the subsystem or pathway that their identifiers have in BiGG, VMH, KEGG or MetaCyc, so a group may be only a fragment of its pathway.

- L-Aspartate + ATP ⇌ 4-Phospho-L-aspartate + ADP in the cytosol. Aspartate kinase (EC 2.7.2.4), no gene assigned.
- L-Homoserine + NADP+ ⇌ L-Aspartate 4-semialdehyde + H+ + NADPH in the cytosol. Homoserine dehydrogenase (NADPH) (EC 1.1.1.3), no gene assigned.
- H2O + N-Succinyl-LL-2,6-diaminoheptanedioate → LL-2,6-Diaminoheptanedioate + Succinate in the cytosol. Succinyl-diaminopimelate desuccinylase (EC 3.5.1.18), encoded by WP_031543254.1.
- 2-Oxoglutarate + N-Succinyl-LL-2,6-diaminoheptanedioate ⇌ L-Glutamate + N-Succinyl-2-L-amino-6-oxoheptanedioate in the cytosol. Succinyldiaminopimelate transaminase (EC 2.6.1.17), no gene assigned.
- H2O + Succinyl-CoA + 2,3,4,5-Tetrahydrodipicolinate → CoA + N-Succinyl-2-L-amino-6-oxoheptanedioate in the cytosol. Tetrahydrodipicolinate succinylase (EC 2.3.1.117), no gene assigned.
- H2O + O-Phospho-L-homoserine → Phosphate + L-Threonine in the cytosol. Threonine synthase (EC 4.2.3.1), no gene assigned.